A KEGG organism pathway
Organism: Homalodisca vitripennis (glassy-winged sharpshooter) (Eukaryotes > Animals > Insects > other Insecta)
Derived from the reference map by orthology, which does not show that the pathway is active here.

## Interactions and regulation (reference wiring, genes placed by orthology)
Nup44A group (Nup44A, Wdr24, Wdr59, 124365851 [MIOS], 124372793 [MIOS], 124353226 [SEC13]) inhibits Nprl2 group (Nprl2, Nprl3, 124367627 [DEPDC5], 124368209 [DEPDC5]).
Nprl2 group inhibits RagA-B.
RagA-B binds RagC-D.
AMP activates AMPKalpha.
AMPKalpha activates the complex of Tsc1/124354304 [TSC2]/124370904 [TSC2] + TBC1d7 by phosphorylation.
AMPKalpha inhibits 124362792 [MTOR] by phosphorylation.
The complex of Tsc1/124354304 [TSC2]/124370904 [TSC2] + TBC1d7 inhibits Rheb.
Rheb activates 124362792 [MTOR].
124362792 [MTOR] binds Lst8/124366221 [MLST8], lqfR and raptor.
124362792 [MTOR] activates 124360889 [GRB10], Lpin and 124367654 [RPS6KB] by phosphorylation.
124362792 [MTOR] inhibits Atg1 by phosphorylation.
124367654 [RPS6KB] activates 124368990 [EIF4B] and 124366011 [RP-S6e]/124366012 [RP-S6e] by phosphorylation.
The complex of Lkb1 + 124369884 [STRADA] + 124364278 [CAB39]/124373353 [CAB39] activates AMPKalpha by phosphorylation.
124358387 [SLC38A9] activates Lamtor1 group (Lamtor1, Lamtor2, Lamtor3, Lamtor4, Lamtor5, 124371067 [LAMTOR1]).
Lamtor1 group activates the complex of RagA-B + RagC-D.
The complex of RagA-B + RagC-D activates 124362792 [MTOR].
Vha55 group (Vha55, Vha44, Vha26, Vha13, VhaSFD, 124356721 [ATPeV1A], 124356774 [ATPeV1D], 124360200 [ATPeV1E], 124361513 [ATPeV1E], 124355363 [ATPeV1F], 124355369 [ATPeV1F], 124363114 [ATPeV1F], 124368934 [ATPeV1F], 124371795 [ATPeV1F]) activates Lamtor1 group.
124356168 [FLCN] activates the complex of RagA-B + RagC-D.
124364815 [SKP2] inhibits RagA-B by ubiquitination.
Wnt6 group (Wnt6, Wnt2, Wnt10, 124364136 [WNT1], 124355452 [WNT4], 124354583 [WNT5], 124359634 [WNT11], 124369994 [WNT16]) activates the complex of fz group (fz, fz4, fz2, 124363046 [FZD9_10]) + arr.
The complex of fz group + arr activates dsh.
dsh inhibits 124356728 [GSK3B].
124356728 [GSK3B] activates the complex of Tsc1/124354304 [TSC2]/124370904 [TSC2] + TBC1d7 by phosphorylation.
fz group binds arr.
IKKbeta inhibits the complex of Tsc1/124354304 [TSC2]/124370904 [TSC2] + TBC1d7 by phosphorylation.
Pten inhibits Phosphatidylinositol-3,4,5-trisphosphate by phosphorylation.
Phosphatidylinositol-3,4,5-trisphosphate activates Pdk1.
Pdk1 activates Akt by phosphorylation.
Akt inhibits the complex of Tsc1/124354304 [TSC2]/124370904 [TSC2] + TBC1d7 by phosphorylation.
124358050 [INS] group (124358050 [INS], 124358051 [INS], 124358519 [INS], 124358573 [INS], 124358775 [INS], 124358787 [INS], 124370709 [INS]) activates 124356788 [IGF1R] group (124356788 [IGF1R], 124355122 [INSR], 124357607 [INSR], 124357734 [INSR], 124357735 [INSR]).
124356788 [IGF1R] group activates drk.
drk activates Sos.
Sos activates Ras85D/124354699 [KRAS].
Ras85D/124354699 [KRAS] activates 124360277 [BRAF].
124360277 [BRAF] activates Dsor1 by phosphorylation.
Dsor1 activates rl by phosphorylation.
rl inhibits the complex of Tsc1/124354304 [TSC2]/124370904 [TSC2] + TBC1d7 by phosphorylation.
124360889 [GRB10] inhibits 124356788 [IGF1R] group.
Pi3K92E/Pi3K21B activates Phosphatidylinositol-3,4,5-trisphosphate.
Pi3K92E/Pi3K21B activates 124362792 [MTOR] by phosphorylation.
124362792 [MTOR] activates Rho1/124357306 [RHOA] and 124367744 [PRKCA] by phosphorylation.

## Genes
JhI-21 (124364641): Y+L amino acid transporter 2 [K13780]
124365057: LOW QUALITY PROTEIN: Y+L amino acid transporter 2-like [K13780]
gb (124369769): Y+L amino acid transporter 2 [K13780]
124358387: sodium-coupled neutral amino acid transporter 9 homolog isoform X1 [K14995]
124356721: V-type proton ATPase catalytic subunit A [K02145; EC 7.1.2.2]
Vha55 (124359774): V-type proton ATPase subunit B [K02147]
Vha44 (124355324): V-type proton ATPase subunit C [K02148]
124356774: V-type proton ATPase subunit D [K02149]
124360200: V-type proton ATPase subunit E 1-like isoform X1 [K02150]
Vha26 (124360716): V-type proton ATPase subunit E [K02150]
124361513: V-type proton ATPase subunit E-like [K02150]
124355363: V-type proton ATPase subunit F-like [K02151]
124355369: V-type proton ATPase subunit F-like [K02151]
124363114: V-type proton ATPase subunit F-like [K02151]
124368934: V-type proton ATPase subunit F isoform X1 [K02151]
124371795: V-type proton ATPase subunit F-like [K02151]
Vha13 (124365888): V-type proton ATPase subunit G [K02152]
VhaSFD (124361873): V-type proton ATPase subunit H isoform X1 [K02144]
Lamtor1 (124357643): ragulator complex protein LAMTOR1 [K20397]
124371067: ragulator complex protein LAMTOR1-like [K20397]
Lamtor2 (124353952): ragulator complex protein LAMTOR2-B [K20398]
Lamtor3 (124362634): ragulator complex protein LAMTOR3-A [K04370]
Lamtor4 (124359923): ragulator complex protein LAMTOR4 [K20399]
Lamtor5 (124359023): ragulator complex protein LAMTOR5 homolog isoform X1 [K16344]
124356168: folliculin-like [K09594]
RagA-B (124359641): ras-related GTP-binding protein A isoform X1 [K16185]
RagC-D (124361848): ras-related GTP-binding protein C isoform X1 [K16186]
124365851: GATOR complex protein MIOS-B-like [K20407]
124372793: GATOR complex protein MIOS-B-like [K20407]
Nup44A (124364970): nucleoporin SEH1 [K14299]
Wdr24 (124365767): GATOR complex protein WDR24 isoform X1 [K20408]
Wdr59 (124364779): GATOR complex protein WDR59 isoform X1 [K20409]
124353226: protein SEC13 homolog [K14004]
124367627: GATOR complex protein Iml1-like [K20404]
124368209: GATOR complex protein Iml1-like [K20404]
Nprl2 (124367295): GATOR complex protein NPRL2 isoform X1 [K20405]
Nprl3 (124357160): GATOR complex protein NPRL3 [K20406]
124364815: S-phase kinase-associated protein 2-like [K03875]
raptor (124356170): regulatory-associated protein of mTOR isoform X1 [K07204]
124362792: LOW QUALITY PROTEIN: serine/threonine-protein kinase mTOR-like [K07203; EC 2.7.11.1]
124366221: target of rapamycin complex subunit lst8-like [K08266]
Lst8 (124367773): target of rapamycin complex subunit lst8 [K08266]
lqfR (124359058): telomere length regulation protein TEL2 homolog isoform X1 [K11137]
124360889: growth factor receptor-bound protein 14-like isoform X1 [K20064]
Lpin (124361846): phosphatidate phosphatase LPIN1 isoform X1 [K15728; EC 3.1.3.4]
Atg1 (124367484): serine/threonine-protein kinase ULK2 isoform X1 [K08269; EC 2.7.11.1]
124357147: eukaryotic translation initiation factor 4E-1A-like [K03259]
124367654: ribosomal protein S6 kinase beta-2-like isoform X1 [K04688; EC 2.7.11.1]
124368990: eukaryotic translation initiation factor 4B-like isoform X1 [K03258]
124366011: 40S ribosomal protein S6-like [K02991]
124366012: 40S ribosomal protein S6-like [K02991]
124369884: putative serine/threonine-protein kinase STE20-like [K08271]
Lkb1 (124367606): serine/threonine-protein kinase STK11 [K07298; EC 2.7.11.1]
124364278: protein Mo25 [K08272]
124373353: protein Mo25 [K08272]
AMPKalpha (124369995): 5'-AMP-activated protein kinase catalytic subunit alpha-2 isoform X1 [K07198; EC 2.7.11.31]
Tsc1 (124363323): hamartin isoform X1 [K07206]
124354304: LOW QUALITY PROTEIN: tuberin-like [K07207]
124370904: tuberin-like isoform X1 [K07207]
TBC1d7 (124369187): TBC1 domain family member 7 isoform X1 [K20396]
Rheb (124371260): GTP-binding protein Rheb homolog isoform X1 [K07208]
124364136: LOW QUALITY PROTEIN: protein wingless-like [K03209]
124355452: protein Wnt-4-like [K00408]
124354583: protein Wnt-5a-like isoform X1 [K00444]
Wnt6 (124364137): protein Wnt-6 [K00445]
Wnt2 (124354720): protein Wnt-7b [K00572]
Wnt10 (124364138): protein Wnt-10a isoform X1 [K01357]
124359634: protein Wnt-11b-2-like [K01384]
124369994: protein Wnt-16-like [K01558]
fz (124364978): frizzled-2 [K02432]
fz4 (124363796): frizzled-4 [K02354]
fz2 (124353667): frizzled-2 [K02375]
124363046: frizzled-10-A-like [K02842]
arr (124363739): low-density lipoprotein receptor-related protein 6 [K03068]
dsh (124362437): segment polarity protein dishevelled homolog DVL-3 isoform X1 [K02353]
124356728: protein kinase shaggy-like isoform X1 [K03083; EC 2.7.11.26]
IKKbeta (124357717): inhibitor of nuclear factor kappa-B kinase subunit alpha [K07209; EC 2.7.11.10]
124358050: LIRP-like isoform X1 [K04526]
124358051: uncharacterized protein LOC124358051 [K04526]
124358519: bombyxin B-3-like [K04526]
124358573: bombyxin A-2 homolog [K04526]
124358775: LIRP-like [K04526]
124358787: bombyxin E-1-like [K04526]
124370709: LIRP-like [K04526]
124355122: insulin-like peptide receptor isoform X1 [K04527; EC 2.7.10.1]
124357607: insulin-like receptor isoform X1 [K04527; EC 2.7.10.1]
124357734: insulin-like receptor [K04527; EC 2.7.10.1]
124357735: insulin-like peptide receptor [K04527; EC 2.7.10.1]
124356788: insulin-like growth factor 1 receptor [K05087; EC 2.7.10.1]
drk (124354074): growth factor receptor-bound protein 2 isoform X1 [K04364]
Sos (124369384): protein son of sevenless [K03099]
124354699: GTPase HRas [K07827]
Ras85D (124367001): GTPase HRas [K07827]
124360277: raf homolog serine/threonine-protein kinase Raf [K04365; EC 2.7.11.1]
Dsor1 (124365977): dual specificity mitogen-activated protein kinase kinase dSOR1 isoform X1 [K04368; EC 2.7.12.2]
rl (124367387): mitogen-activated protein kinase 1 [K04371; EC 2.7.11.24]
Pi3K21B (124369941): phosphatidylinositol 3-kinase regulatory subunit alpha isoform X1 [K02649]
Pi3K92E (124366359): phosphatidylinositol 4,5-bisphosphate 3-kinase catalytic subunit delta isoform [K00922; EC 2.7.1.153]
Pten (124362411): LOW QUALITY PROTEIN: phosphatidylinositol 3,4,5-trisphosphate 3-phosphatase and dual-specificity protein phosphatase PTEN [K01110; EC 3.1.3.16, 3.1.3.48, 3.1.3.67]
Pdk1 (124354154): putative 3-phosphoinositide-dependent protein kinase 2 isoform X1 [K06276; EC 2.7.11.1]
Akt (124356773): RAC serine/threonine-protein kinase [K04456; EC 2.7.11.1]
Sin1 (124360571): target of rapamycin complex 2 subunit MAPKAP1 [K20410]
124357306: ras-like GTP-binding protein Rho1 [K04513]
Rho1 (124369121): ras-like GTP-binding protein Rho1 [K04513]
124367744: LOW QUALITY PROTEIN: calcium-dependent protein kinase C-like [K02677; EC 2.7.11.13]

This pathway is mTOR signaling pathway - Homalodisca vitripennis (glassy-winged sharpshooter).
KEGG pathway hvi04150
Class: Environmental Information Processing > Signal transduction
